# Biotin metabolism - Corynebacterium ulcerans 809
KEGG pathway cuc00780
Organism: Corynebacterium ulcerans 809 (Prokaryotes > Bacteria > Actinomycetota > Corynebacterium)
The steps and any description are KEGG's general ones. This genome's genes are matched to them by orthology.
Class: Metabolism > Metabolism of cofactors and vitamins

[Biotin biosynthesis, pimeloyl-ACP/CoA => biotin (module M00123, complete in this genome)]
(1) Pimeloyl-[acyl-carrier protein] => 8-Amino-7-oxononanoate. Pimeloyl-[acyl-carrier protein] + L-Alanine <=> 8-Amino-7-oxononanoate + Acyl-carrier protein + CO2 (R10124, EC 2.3.1.47). Catalysed by 8-amino-7-oxononanoate synthase: bioF (CULC809_01278).
(2) New starting compound: Pimeloyl-CoA => 8-Amino-7-oxononanoate. Pimeloyl-CoA + L-Alanine <=> 8-Amino-7-oxononanoate + CoA + CO2 (R03210, EC 2.3.1.47). Catalysed by 8-amino-7-oxononanoate synthase: bioF.
(3) 8-Amino-7-oxononanoate => 7,8-Diaminononanoate. S-Adenosyl-L-methionine + 8-Amino-7-oxononanoate <=> S-Adenosyl-4-methylthio-2-oxobutanoate + 7,8-Diaminononanoate (R03231, EC 2.6.1.62). Catalysed by adenosylmethionine---8-amino-7-oxononanoate aminotransferase: bioA (CULC809_01030).
(4) 7,8-Diaminononanoate => Dethiobiotin. ATP + 7,8-Diaminononanoate + CO2 <=> ADP + Orthophosphate + Dethiobiotin (R03182, EC 6.3.3.3). Catalysed by dethiobiotin synthetase: bioD1 (CULC809_01028), bioD2 (CULC809_01031).
(5) Dethiobiotin => Biotin. Dethiobiotin + Sulfur donor + 2 S-Adenosyl-L-methionine + 2 e- + 2 H+ <=> Biotin + 2 L-Methionine + 2 5'-Deoxyadenosine (R01078, EC 2.8.1.6). Catalysed by biotin synthase: bioB1 (CULC809_00092), bioB2 (CULC809_00962).

[Further reactions]
Pimelate => Pimeloyl-CoA. ATP + Pimelate + CoA <=> AMP + Diphosphate + Pimeloyl-CoA (R03209, EC 6.2.1.14). Catalysed by 6-carboxyhexanoate--CoA ligase: bioW (CULC809_01277).
8-Amino-7-(carboxyamino)nonanoate => Dethiobiotin. 8-Amino-7-(carboxyamino)nonanoate + ATP <=> Dethiobiotin + ADP + Orthophosphate (R12934, EC 6.3.3.3). Catalysed by dethiobiotin synthetase: bioD1, bioD2.
Biotin => Biotinyl-5'-AMP. ATP + Biotin <=> Diphosphate + Biotinyl-5'-AMP (R01074, EC 6.3.4.15). Catalysed by BirA family transcriptional regulator, biotin operon repressor / biotin---[acetyl-CoA-carboxylase] ligase: birA (CULC809_00536).
Biotinyl-5'-AMP => Holo-[carboxylase]. Biotinyl-5'-AMP + Apo-[carboxylase] <=> AMP + Holo-[carboxylase] (R05145, EC 6.3.4.15). Catalysed by BirA family transcriptional regulator, biotin operon repressor / biotin---[acetyl-CoA-carboxylase] ligase: birA.

[Modules complete in this genome]
Biotin biosynthesis, pimeloyl-ACP/CoA => biotin (M00123)
Biotin biosynthesis, BioW pathway, pimelate => pimeloyl-CoA => biotin (M00577)
